Organism: Brassica rapa
Source: MapMan bin assignment (PLAZA 5.0)

Genes assigned to this bin (6):
BraA10t43476Z, BraA05t19105Z, BraA02t05974Z, BraA05t19104Z, BraA02t05085Z, BraA05t19106Z

MapMan bin: Redox homeostasis > ascorbate-based redox regulation > ascorbate metabolism > L-gulose and D-gluconorate biosynthesis pathways > L-gulono-1,4-lactone oxidase (GULLO)
Identifier: 10.5.6.2.1
Parent bin: Redox homeostasis > ascorbate-based redox regulation > ascorbate metabolism > L-gulose and D-gluconorate biosynthesis pathways
